Araha.4168s0011 targets
Arabidopsis halleri, PlantRegMap

Method: promoter scan with the factor's binding motif, no further support

Genes with the motif in their promoter (215):
Araha.13267s0004, Araha.6366s0014, Araha.1787s0004, Araha.0971s0006, Araha.6793s0002, Araha.5099s0005, Araha.13266s0007, Araha.0525s0001, Araha.2867s0002, Araha.5271s0004, Araha.6542s0011, Araha.3974s0006, Araha.0097s0005, Araha.22349s0007, Araha.37234s0005, Araha.1644s0005, Araha.3702s0004, Araha.3147s0014, Araha.18948s0003, Araha.10017s0007, Araha.14430s0001, Araha.5154s0003, Araha.16313s0003, Araha.8266s0002, Araha.16804s0015,
Araha.3284s0031, Araha.24650s0006, Araha.4629s0007, Araha.5910s0001, Araha.15805s0005, Araha.67868s0002, Araha.29758s0001, Araha.13184s0016, Araha.53746s0001, Araha.20633s0001, Araha.18894s0010, Araha.18004s0004, Araha.7188s0003, Araha.5421s0010, Araha.19845s0010, Araha.4235s0017, Araha.1853s0002, Araha.22349s0006, Araha.5323s0002, Araha.0879s0001, Araha.0709s0002, Araha.13567s0006, Araha.13569s0002, Araha.7904s0003, Araha.8409s0006,
Araha.0323s0002, Araha.5826s0009, Araha.2471s0018, Araha.31279s0004, Araha.67361s0003, Araha.8186s0001, Araha.1744s0011, Araha.28926s0001, Araha.0323s0007, Araha.1153s0006, Araha.50307s0002, Araha.0738s0001, Araha.1988s0003, Araha.25013s0002, Araha.11900s0002, Araha.7575s0009, Araha.24127s0016, Araha.2699s0017, Araha.6793s0003, Araha.1388s0005, Araha.19039s0001, Araha.7575s0001, Araha.1635s0009, Araha.0238s0003, Araha.1904s0001,
Araha.14387s0011, Araha.10984s0001, Araha.2596s0001, Araha.10204s0001, Araha.50900s0001, Araha.24635s0014, Araha.1540s0002, Araha.5579s0004, Araha.17228s0001, Araha.0863s0004, Araha.2466s0007, Araha.5618s0013, Araha.14898s0003, Araha.5421s0006, Araha.1854s0003, Araha.0303s0010, Araha.18937s0002, Araha.6467s0009, Araha.3449s0001, Araha.0170s0001, Araha.3774s0003, Araha.1545s0003, Araha.0018s0013, Araha.14261s0001, Araha.11429s0001,
Araha.0303s0005, Araha.12291s0007, Araha.9462s0005, Araha.18756s0011, Araha.7902s0004, Araha.11756s0444, Araha.1412s0012, Araha.6937s0001, Araha.30530s0003, Araha.41031s0002, Araha.28654s0001, Araha.2556s0005, Araha.6115s0002, Araha.1407s0025, Araha.3842s0004, Araha.2769s0003, Araha.6538s0012, Araha.6262s0009, Araha.15447s0002, Araha.1272s0006, Araha.9507s0009, Araha.25593s0001, Araha.4885s0006, Araha.2152s0045, Araha.22753s0002,
Araha.0783s0008, Araha.5008s0003, Araha.10203s0009, Araha.67361s0002, Araha.18459s0008, Araha.65472s0002, Araha.42538s0001, Araha.0971s0007, Araha.18276s0002, Araha.0887s0010, Araha.21662s0001, Araha.16261s0005, Araha.9507s0010, Araha.0380s0001, Araha.2232s0006, Araha.11474s0004, Araha.4802s0004, Araha.41179s0003, Araha.43003s0005, Araha.1252s0017, Araha.26963s0001, Araha.8074s0003, Araha.40216s0003, Araha.5004s0009, Araha.36947s0001,
Araha.18948s0002, Araha.27426s0001, Araha.6740s0016, Araha.3948s0010, Araha.2193s0006, Araha.2310s0020, Araha.0602s0006, Araha.27349s0002, Araha.59632s0001, Araha.0281s0007, Araha.13516s0005, Araha.3974s0002, Araha.71491s0001, Araha.0503s0001, Araha.9875s0002, Araha.13672s0005, Araha.3499s0004, Araha.4706s0008, Araha.35580s0001, Araha.31279s0005, Araha.13267s0005, Araha.41031s0003, Araha.28413s0005, Araha.13516s0004, Araha.13393s0003,
Araha.6467s0008, Araha.9614s0006, Araha.11660s0008, Araha.7904s0004, Araha.14055s0003, Araha.33615s0007, Araha.34695s0002, Araha.2148s0003, Araha.5839s0002, Araha.2449s0004, Araha.8386s0002, Araha.10656s0012, Araha.9818s0003, Araha.13516s0009, Araha.24788s0002, Araha.25874s0001, Araha.19346s0001, Araha.6257s0016, Araha.5378s0002, Araha.1503s0011, Araha.30488s0001, Araha.16488s0003, Araha.19277s0005, Araha.13705s0001, Araha.30488s0002,
Araha.13428s0002, Araha.11756s0445, Araha.1615s0001, Araha.13184s0011, Araha.13184s0001, Araha.37983s0002, Araha.5271s0005, Araha.5101s0011, Araha.35944s0001, Araha.25042s0001, Araha.0018s0025, Araha.3798s0003, Araha.5635s0010, Araha.0602s0030, Araha.1854s0002
